Organism: Oryza nivara
Source: PlantRegMap
Method: promoter scan with the factor's binding motif, no further support

Genes with the motif in their promoter (626):
EPlONIG00000000004, EPlONIG00000000045, EPlONIG00000000058, EPlONIG00000000125, EPlONIG00000000171, EPlONIG00000000173, EPlONIG00000000206, EPlONIG00000000352, EPlONIG00000000465, EPlONIG00000000475, EPlONIG00000000485, EPlONIG00000000575, EPlONIG00000000698, EPlONIG00000000775, EPlONIG00000000954, EPlONIG00000000996, EPlONIG00000001421, EPlONIG00000001436, EPlONIG00000001468, EPlONIG00000001526, EPlONIG00000001531, EPlONIG00000001545, EPlONIG00000001574, EPlONIG00000001586, EPlONIG00000001587,
EPlONIG00000001680, EPlONIG00000001713, EPlONIG00000001749, EPlONIG00000001776, EPlONIG00000001820, EPlONIG00000001833, EPlONIG00000001856, EPlONIG00000001888, EPlONIG00000001952, EPlONIG00000001956, ONIVA01G01290, ONIVA01G01770, ONIVA01G02350, ONIVA01G02440, ONIVA01G03000, ONIVA01G03960, ONIVA01G04000, ONIVA01G04720, ONIVA01G04990, ONIVA01G06350, ONIVA01G06910, ONIVA01G07360, ONIVA01G07850, ONIVA01G07870, ONIVA01G08030,
ONIVA01G10630, ONIVA01G10980, ONIVA01G11580, ONIVA01G12150, ONIVA01G14060, ONIVA01G14190, ONIVA01G15480, ONIVA01G15740, ONIVA01G16000, ONIVA01G16180, ONIVA01G16280, ONIVA01G16360, ONIVA01G16610, ONIVA01G16860, ONIVA01G17180, ONIVA01G17340, ONIVA01G17830, ONIVA01G17850, ONIVA01G18100, ONIVA01G18830, ONIVA01G19120, ONIVA01G19750, ONIVA01G20140, ONIVA01G21200, ONIVA01G22010,
ONIVA01G22570, ONIVA01G23100, ONIVA01G23300, ONIVA01G24580, ONIVA01G24610, ONIVA01G24630, ONIVA01G24800, ONIVA01G26290, ONIVA01G30980, ONIVA01G31210, ONIVA01G31370, ONIVA01G33190, ONIVA01G33370, ONIVA01G34670, ONIVA01G35290, ONIVA01G36760, ONIVA01G37670, ONIVA01G38770, ONIVA01G39760, ONIVA01G39940, ONIVA01G42910, ONIVA01G43440, ONIVA01G43630, ONIVA01G44600, ONIVA01G45250,
ONIVA01G45390, ONIVA01G47060, ONIVA01G48170, ONIVA01G48340, ONIVA01G48540, ONIVA01G48740, ONIVA01G49280, ONIVA01G49510, ONIVA01G50270, ONIVA01G50440, ONIVA01G50750, ONIVA01G50780, ONIVA01G51050, ONIVA02G01610, ONIVA02G02940, ONIVA02G02990, ONIVA02G03480, ONIVA02G04110, ONIVA02G04190, ONIVA02G04450, ONIVA02G05260, ONIVA02G05470, ONIVA02G06010, ONIVA02G06250, ONIVA02G06830,
ONIVA02G07470, ONIVA02G07520, ONIVA02G09320, ONIVA02G09790, ONIVA02G10260, ONIVA02G10550, ONIVA02G10670, ONIVA02G11300, ONIVA02G12650, ONIVA02G13180, ONIVA02G13860, ONIVA02G14310, ONIVA02G14970, ONIVA02G16410, ONIVA02G17480, ONIVA02G17830, ONIVA02G19130, ONIVA02G19620, ONIVA02G20940, ONIVA02G21550, ONIVA02G22010, ONIVA02G22050, ONIVA02G22120, ONIVA02G22410, ONIVA02G22500,
ONIVA02G23070, ONIVA02G23730, ONIVA02G24180, ONIVA02G24280, ONIVA02G24840, ONIVA02G24910, ONIVA02G25120, ONIVA02G25970, ONIVA02G26390, ONIVA02G27250, ONIVA02G28360, ONIVA02G29180, ONIVA02G29210, ONIVA02G29980, ONIVA02G30230, ONIVA02G30590, ONIVA02G32050, ONIVA02G35170, ONIVA02G36240, ONIVA02G36420, ONIVA02G38120, ONIVA02G40620, ONIVA02G40680, ONIVA02G40850, ONIVA02G40910,
ONIVA03G00170, ONIVA03G00740, ONIVA03G01090, ONIVA03G01380, ONIVA03G01680, ONIVA03G02010, ONIVA03G02990, ONIVA03G03160, ONIVA03G03760, ONIVA03G05090, ONIVA03G05510, ONIVA03G06620, ONIVA03G07260, ONIVA03G07570, ONIVA03G07900, ONIVA03G08400, ONIVA03G08520, ONIVA03G08560, ONIVA03G09250, ONIVA03G09390, ONIVA03G09460, ONIVA03G09470, ONIVA03G10430, ONIVA03G11860, ONIVA03G11890,
ONIVA03G12350, ONIVA03G14270, ONIVA03G16380, ONIVA03G16720, ONIVA03G18400, ONIVA03G19790, ONIVA03G20520, ONIVA03G20870, ONIVA03G21400, ONIVA03G21470, ONIVA03G21620, ONIVA03G21750, ONIVA03G21850, ONIVA03G21870, ONIVA03G22930, ONIVA03G25750, ONIVA03G25980, ONIVA03G27360, ONIVA03G28050, ONIVA03G30300, ONIVA03G31030, ONIVA03G31450, ONIVA03G31760, ONIVA03G32130, ONIVA03G32730,
ONIVA03G32780, ONIVA03G33190, ONIVA03G33420, ONIVA03G34070, ONIVA03G34480, ONIVA03G34710, ONIVA03G34720, ONIVA03G34820, ONIVA03G35480, ONIVA03G35490, ONIVA03G36210, ONIVA03G37840, ONIVA03G38360, ONIVA03G38720, ONIVA03G39450, ONIVA03G40020, ONIVA03G40610, ONIVA03G41880, ONIVA03G42740, ONIVA03G42990, ONIVA03G43020, ONIVA03G43370, ONIVA03G43690, ONIVA04G00310, ONIVA04G00820,
ONIVA04G02190, ONIVA04G03520, ONIVA04G04750, ONIVA04G04890, ONIVA04G05900, ONIVA04G06890, ONIVA04G07350, ONIVA04G07610, ONIVA04G07860, ONIVA04G07920, ONIVA04G08720, ONIVA04G10240, ONIVA04G10310, ONIVA04G10650, ONIVA04G13100, ONIVA04G14970, ONIVA04G15020, ONIVA04G15110, ONIVA04G15730, ONIVA04G16270, ONIVA04G17560, ONIVA04G17920, ONIVA04G18100, ONIVA04G18420, ONIVA04G20600,
ONIVA04G21540, ONIVA04G22560, ONIVA04G22640, ONIVA04G23540, ONIVA04G23760, ONIVA04G23940, ONIVA04G24540, ONIVA04G26190, ONIVA04G28100, ONIVA04G28380, ONIVA04G29650, ONIVA05G00080, ONIVA05G00630, ONIVA05G00640, ONIVA05G00730, ONIVA05G00800, ONIVA05G01630, ONIVA05G02400, ONIVA05G02540, ONIVA05G02640, ONIVA05G02690, ONIVA05G02780, ONIVA05G04470, ONIVA05G04700, ONIVA05G04840,
ONIVA05G05570, ONIVA05G05590, ONIVA05G06600, ONIVA05G06860, ONIVA05G07580, ONIVA05G08030, ONIVA05G09230, ONIVA05G09400, ONIVA05G09640, ONIVA05G11040, ONIVA05G12640, ONIVA05G12930, ONIVA05G13780, ONIVA05G14040, ONIVA05G14050, ONIVA05G14070, ONIVA05G14560, ONIVA05G14580, ONIVA05G14690, ONIVA05G14870, ONIVA05G14940, ONIVA05G15190, ONIVA05G15260, ONIVA05G15990, ONIVA05G16200,
ONIVA05G16400, ONIVA05G16620, ONIVA05G16850, ONIVA05G17390, ONIVA05G18600, ONIVA05G20180, ONIVA05G21130, ONIVA05G21190, ONIVA05G23130, ONIVA05G23360, ONIVA05G23590, ONIVA05G24300, ONIVA05G24310, ONIVA05G24700, ONIVA05G25040, ONIVA05G25130, ONIVA05G26380, ONIVA05G27330, ONIVA05G29560, ONIVA06G00530, ONIVA06G00820, ONIVA06G02200, ONIVA06G02210, ONIVA06G02370, ONIVA06G02900,
ONIVA06G03160, ONIVA06G03520, ONIVA06G04600, ONIVA06G05460, ONIVA06G05740, ONIVA06G05950, ONIVA06G05980, ONIVA06G06770, ONIVA06G06790, ONIVA06G06860, ONIVA06G09060, ONIVA06G09570, ONIVA06G09880, ONIVA06G10180, ONIVA06G10400, ONIVA06G12440, ONIVA06G12560, ONIVA06G13250, ONIVA06G13440, ONIVA06G13760, ONIVA06G13940, ONIVA06G14720, ONIVA06G14950, ONIVA06G15030, ONIVA06G15160,
ONIVA06G15830, ONIVA06G16210, ONIVA06G17310, ONIVA06G19040, ONIVA06G20240, ONIVA06G20730, ONIVA06G21850, ONIVA06G22070, ONIVA06G25830, ONIVA06G26120, ONIVA06G27340, ONIVA06G27380, ONIVA06G27430, ONIVA06G28450, ONIVA06G28520, ONIVA06G28530, ONIVA06G30540, ONIVA07G00760, ONIVA07G01150, ONIVA07G01270, ONIVA07G01290, ONIVA07G01600, ONIVA07G02370, ONIVA07G02380, ONIVA07G03710,
ONIVA07G03780, ONIVA07G03920, ONIVA07G03950, ONIVA07G05800, ONIVA07G06170, ONIVA07G06580, ONIVA07G06600, ONIVA07G08450, ONIVA07G08520, ONIVA07G09050, ONIVA07G11790, ONIVA07G11990, ONIVA07G12000, ONIVA07G12090, ONIVA07G12970, ONIVA07G13260, ONIVA07G13760, ONIVA07G16890, ONIVA07G17760, ONIVA07G17860, ONIVA07G18240, ONIVA07G18480, ONIVA07G19900, ONIVA07G21420, ONIVA07G21950,
ONIVA07G22600, ONIVA07G22700, ONIVA07G22820, ONIVA07G23160, ONIVA07G23260, ONIVA07G23700, ONIVA07G23730, ONIVA07G26040, ONIVA07G26120, ONIVA07G26970, ONIVA08G00080, ONIVA08G02090, ONIVA08G02500, ONIVA08G03430, ONIVA08G03540, ONIVA08G03740, ONIVA08G04700, ONIVA08G04780, ONIVA08G04980, ONIVA08G05360, ONIVA08G05680, ONIVA08G05780, ONIVA08G05990, ONIVA08G06330, ONIVA08G06800,
ONIVA08G07650, ONIVA08G07830, ONIVA08G07980, ONIVA08G08270, ONIVA08G08780, ONIVA08G08800, ONIVA08G08950, ONIVA08G09420, ONIVA08G11330, ONIVA08G11400, ONIVA08G12630, ONIVA08G12920, ONIVA08G15590, ONIVA08G15690, ONIVA08G17010, ONIVA08G17030, ONIVA08G17540, ONIVA08G18240, ONIVA08G18580, ONIVA08G23070, ONIVA08G23370, ONIVA08G23750, ONIVA08G23760, ONIVA08G24850, ONIVA08G25750,
ONIVA08G26470, ONIVA08G26570, ONIVA09G00100, ONIVA09G01920, ONIVA09G03280, ONIVA09G04330, ONIVA09G04770, ONIVA09G07330, ONIVA09G08530, ONIVA09G08750, ONIVA09G09910, ONIVA09G10470, ONIVA09G11390, ONIVA09G11630, ONIVA09G15500, ONIVA09G16050, ONIVA09G17030, ONIVA09G17100, ONIVA09G17190, ONIVA09G17340, ONIVA09G19850, ONIVA09G19860, ONIVA09G20220, ONIVA09G20360, ONIVA10G00090,
ONIVA10G00140, ONIVA10G00230, ONIVA10G00520, ONIVA10G00570, ONIVA10G01550, ONIVA10G01950, ONIVA10G02190, ONIVA10G02620, ONIVA10G06480, ONIVA10G08040, ONIVA10G08680, ONIVA10G09160, ONIVA10G09200, ONIVA10G10090, ONIVA10G10560, ONIVA10G11050, ONIVA10G11420, ONIVA10G12370, ONIVA10G12970, ONIVA10G12980, ONIVA10G13280, ONIVA10G13760, ONIVA10G13960, ONIVA10G14920, ONIVA10G17090,
ONIVA10G18300, ONIVA10G18500, ONIVA10G18870, ONIVA10G19350, ONIVA10G19700, ONIVA10G20490, ONIVA10G20510, ONIVA10G20620, ONIVA10G20800, ONIVA10G21080, ONIVA10G21240, ONIVA10G21370, ONIVA10G21550, ONIVA10G21700, ONIVA11G01060, ONIVA11G01580, ONIVA11G01910, ONIVA11G02120, ONIVA11G02820, ONIVA11G04530, ONIVA11G04850, ONIVA11G04920, ONIVA11G05500, ONIVA11G06270, ONIVA11G06740,
ONIVA11G07300, ONIVA11G07340, ONIVA11G07420, ONIVA11G07990, ONIVA11G08240, ONIVA11G08250, ONIVA11G08970, ONIVA11G09120, ONIVA11G09510, ONIVA11G10850, ONIVA11G10870, ONIVA11G10920, ONIVA11G11410, ONIVA11G11530, ONIVA11G11630, ONIVA11G12000, ONIVA11G13700, ONIVA11G13880, ONIVA11G15810, ONIVA11G16630, ONIVA11G17420, ONIVA11G17780, ONIVA11G17900, ONIVA11G17950, ONIVA11G18340,
ONIVA11G19270, ONIVA11G19530, ONIVA11G20370, ONIVA11G20580, ONIVA11G20800, ONIVA11G21960, ONIVA11G22050, ONIVA11G22250, ONIVA11G22350, ONIVA11G22960, ONIVA12G00760, ONIVA12G01840, ONIVA12G02110, ONIVA12G04320, ONIVA12G04330, ONIVA12G04860, ONIVA12G05700, ONIVA12G06280, ONIVA12G06620, ONIVA12G07130, ONIVA12G07150, ONIVA12G07370, ONIVA12G07530, ONIVA12G08990, ONIVA12G09150,
ONIVA12G10840, ONIVA12G11450, ONIVA12G11590, ONIVA12G12260, ONIVA12G12490, ONIVA12G13250, ONIVA12G13260, ONIVA12G13610, ONIVA12G13830, ONIVA12G14150, ONIVA12G14360, ONIVA12G14570, ONIVA12G14660, ONIVA12G14910, ONIVA12G15540, ONIVA12G15550, ONIVA12G15780, ONIVA12G15990, ONIVA12G16040, ONIVA12G16330, ONIVA12G16920, ONIVA12G17760, ONIVA12G18530, ONIVA12G18650, ONIVA12G18790,
ONIVA12G18870

Regulon: ONIVA01G35310 targets
